# Protein homeostasis > ubiquitin-proteasome system > ubiquitin-fold protein conjugation > RUB/NEDD8 conjugation (neddylation) > RUB activating E1 heterodimer

Organism: Panicum hallii
Source: MapMan bin assignment (PLAZA 5.0)

Protein homeostasis > ubiquitin-proteasome system > ubiquitin-fold protein conjugation > RUB/NEDD8 conjugation (neddylation) > RUB activating E1 heterodimer > large component ECR1 (1):
Pahal.5G415000

Protein homeostasis > ubiquitin-proteasome system > ubiquitin-fold protein conjugation > RUB/NEDD8 conjugation (neddylation) > RUB activating E1 heterodimer > small component AXR1/AXL (1):
Pahal.9G032000

Identifier: 19.2.2.3.2
Parent bin: Protein homeostasis > ubiquitin-proteasome system > ubiquitin-fold protein conjugation > RUB/NEDD8 conjugation (neddylation)
Child terms with annotated genes: Protein homeostasis > ubiquitin-proteasome system > ubiquitin-fold protein conjugation > RUB/NEDD8 conjugation (neddylation) > RUB activating E1 heterodimer > large component ECR1 (1); Protein homeostasis > ubiquitin-proteasome system > ubiquitin-fold protein conjugation > RUB/NEDD8 conjugation (neddylation) > RUB activating E1 heterodimer > small component AXR1/AXL (1)
